L-methionine biosynthesis via salvage pathway in Ursus americanus

Class: Amino-acid biosynthesis. Proteins placed by automatic annotation (unreviewed entries).

Sub-pathway: S-methyl-5-thio-alpha-D-ribose 1-phosphate from S-methyl-5'-thioadenosine (phosphorylase route)
Step 1 of 1: S-methyl-5'-thioadenosine phosphorylase (EC 2.4.2.28). Genes: MTAP (A0A452Q8L3)
  S-methyl-5'-thioadenosine + phosphate = 5-(methylsulfanyl)-alpha-D-ribose 1-phosphate + adenine [RHEA:11852]

Sub-pathway: L-methionine from S-methyl-5-thio-alpha-D-ribose 1-phosphate
Step 1 of 6: S-methyl-5-thioribose-1-phosphate isomerase (EC 5.3.1.23). Genes: MRI1 (A0A452RK53)
  5-(methylsulfanyl)-alpha-D-ribose 1-phosphate = 5-(methylsulfanyl)-D-ribulose 1-phosphate [RHEA:19989]
Step 3 of 6: acireductone synthase (EC 3.1.3.77). Genes: ENOPH1 (A0A452R6U1)
  5-methylsulfanyl-2,3-dioxopentyl phosphate + H2O = 1,2-dihydroxy-5-(methylsulfanyl)pent-1-en-3-one + phosphate [RHEA:21700]
Step 5 of 6: acireductone dioxygenase (Ni(2+)-requiring) (EC 1.13.11.53); acireductone dioxygenase (Fe(2+)-requiring) (EC 1.13.11.54). Genes: ADI1 (A0A452RUZ7)
  1,2-dihydroxy-5-(methylsulfanyl)pent-1-en-3-one + O2 = 3-(methylsulfanyl)propanoate + CO + formate + 2 H(+) [RHEA:14161]
  1,2-dihydroxy-5-(methylsulfanyl)pent-1-en-3-one + O2 = 4-methylsulfanyl-2-oxobutanoate + formate + 2 H(+) [RHEA:24504]
